One subsystem of EMBL GEMs Thermobrachium celere DSM 8682, a genome-scale metabolic model of Thermobrachium celere DSM 8682: 3 reactions and 4 genes.
The model file names no subsystems; reactions are grouped by the subsystem or pathway that their identifiers have in BiGG, VMH, KEGG or MetaCyc, so a group may be only a fragment of its pathway.

reaction | equation | compartment | EC | gene rule | PMID
Nicotinate-mononucleotide adenylyltransferase | ATP + Deamino-NAD+ + L-Glutamine + H2O => AMP + L-Glutamate + H+ + NAD+ + Diphosphate | cytosol | 6.3.5.1 | WP_018664178.1 | -
Nicotinamide ribonucleotide phosphohydrolase | H2O + NMN => Phosphate + N Ribosylnicotinamide C11H15N2O5 | cytosol | 3.1.3.5 | WP_018662000.1 | -
Purine nucleoside phosphorylase | Phosphate + N Ribosylnicotinamide C11H15N2O5 <=> H+ + Nicotinamide + Alpha-D-Ribose 1-phosphate | cytosol | 2.4.2.1 | WP_018662039.1 or WP_018663036.1 | -

Subsystem: NAD Metabolism